Siroheme biosynthesis in Croceibacterium soli

Class: Porphyrin-containing compound metabolism. Proteins placed by automatic annotation (unreviewed entries).

Sub-pathway: sirohydrochlorin from precorrin-2
Step 1 of 1: precorrin-2 dehydrogenase (EC 1.3.1.76). Genes: GRI75_07315 (A0A6I4UR33)
  precorrin-2 + NAD(+) = sirohydrochlorin + NADH + 2 H(+) [RHEA:15613]

Not placed at a step:
Other members. Genes: cobA (GRI75_02540, A0A6I4URY4), cobA (GRI75_08380, A0A6I4UW39)
